Pathway: Biotin metabolism - Rubripirellula lacrimiformis
KEGG pathway rlc00780
Organism: Rubripirellula lacrimiformis (Prokaryotes > Bacteria > Planctomycetota > Rubripirellula)
The steps and any description are KEGG's general ones. This genome's genes are matched to them by orthology.
Only part of this genome's gene assignments is listed here.
Class: Metabolism > Metabolism of cofactors and vitamins

Biotin biosynthesis, pimeloyl-ACP/CoA => biotin (module M00123, complete in this genome)
1. Pimeloyl-[acyl-carrier protein] => 8-Amino-7-oxononanoate. Pimeloyl-[acyl-carrier protein] + L-Alanine <=> 8-Amino-7-oxononanoate + Acyl-carrier protein + CO2 (R10124, EC 2.3.1.47). Catalysed by 8-amino-7-oxononanoate synthase: bioF (K227x_00470).
2. New starting compound: Pimeloyl-CoA => 8-Amino-7-oxononanoate. Pimeloyl-CoA + L-Alanine <=> 8-Amino-7-oxononanoate + CoA + CO2 (R03210, EC 2.3.1.47). Catalysed by 8-amino-7-oxononanoate synthase: bioF.
3. 8-Amino-7-oxononanoate => 7,8-Diaminononanoate. S-Adenosyl-L-methionine + 8-Amino-7-oxononanoate <=> S-Adenosyl-4-methylthio-2-oxobutanoate + 7,8-Diaminononanoate (R03231, EC 2.6.1.62). Catalysed by adenosylmethionine---8-amino-7-oxononanoate aminotransferase: bioK (K227x_17590).
4. 7,8-Diaminononanoate => Dethiobiotin. ATP + 7,8-Diaminononanoate + CO2 <=> ADP + Orthophosphate + Dethiobiotin (R03182, EC 6.3.3.3). Catalysed by dethiobiotin synthetase: bioD1 (K227x_15700).
5. Dethiobiotin => Biotin. Dethiobiotin + Sulfur donor + 2 S-Adenosyl-L-methionine + 2 e- + 2 H+ <=> Biotin + 2 L-Methionine + 2 5'-Deoxyadenosine (R01078, EC 2.8.1.6). Catalysed by biotin synthase: bioB (K227x_45690).

Pimeloyl-ACP biosynthesis, BioC-BioH pathway, malonyl-ACP => pimeloyl-ACP (module M00572, partly present)
1. Malonyl-[acyl-carrier protein] => Malonyl-[acp] methyl ester. Reaction R09543.
2. Malonyl-[acp] methyl ester => 3-Ketoglutaryl-[acp] methyl ester. Malonyl-[acp] methyl ester + Malonyl-[acyl-carrier protein] <=> 3-Ketoglutaryl-[acp] methyl ester + CO2 + Acyl-carrier protein (R10115, EC 2.3.1.179). Catalysed by 3-oxoacyl-[acyl-carrier-protein] synthase II: fabF_1 (K227x_06880), fabF_2 (K227x_12280), fabF_3 (K227x_14080), fabF_4 (K227x_20970), fabF_5 (K227x_52900).
3. 3-Ketoglutaryl-[acp] methyl ester => 3-Hydroxyglutaryl-[acp] methyl ester. 3-Ketoglutaryl-[acp] methyl ester + NADPH + H+ <=> 3-Hydroxyglutaryl-[acp] methyl ester + NADP+ (R10116, EC 1.1.1.100). Catalysed by 3-oxoacyl-[acyl-carrier protein] reductase: ycdF (K227x_03510), fabG_1 (K227x_14100), fabG_2 (K227x_14740), fabG_3 (K227x_17260).
4. 3-Hydroxyglutaryl-[acp] methyl ester => Enoylglutaryl-[acp] methyl ester. 3-Hydroxyglutaryl-[acp] methyl ester <=> Enoylglutaryl-[acp] methyl ester + H2O (R10117, EC 4.2.1.59). Catalysed by 3-hydroxyacyl-[acyl-carrier-protein] dehydratase: fabZ_1 (K227x_06890), fabZ_2 (K227x_06910), fabZ_3 (K227x_20160), fabZ_4 (K227x_44590).
5. Enoylglutaryl-[acp] methyl ester => Glutaryl-[acp] methyl ester. Enoylglutaryl-[acp] methyl ester + NADPH + H+ <=> Glutaryl-[acp] methyl ester + NADP+ (R10118, EC 1.3.1.10). Catalysed by enoyl-[acyl-carrier protein] reductase I: fabI_1 (K227x_01930), fabI_2 (K227x_20150).
6. Glutaryl-[acp] methyl ester => 3-Ketopimeloyl-[acp] methyl ester. Glutaryl-[acp] methyl ester + Malonyl-[acyl-carrier protein] <=> 3-Ketopimeloyl-[acp] methyl ester + CO2 + Acyl-carrier protein (R10119, EC 2.3.1.179). Catalysed by 3-oxoacyl-[acyl-carrier-protein] synthase II: fabF_1, fabF_2, fabF_3, fabF_4, fabF_5.
7. 3-Ketopimeloyl-[acp] methyl ester => 3-Hydroxypimeloyl-[acp] methyl ester. 3-Ketopimeloyl-[acp] methyl ester + NADPH + H+ <=> 3-Hydroxypimeloyl-[acp] methyl ester + NADP+ (R10120, EC 1.1.1.100). Catalysed by 3-oxoacyl-[acyl-carrier protein] reductase: ycdF, fabG_1, fabG_2, fabG_3.
8. 3-Hydroxypimeloyl-[acp] methyl ester => Enoylpimeloyl-[acp] methyl ester. 3-Hydroxypimeloyl-[acp] methyl ester <=> Enoylpimeloyl-[acp] methyl ester + H2O (R10121, EC 4.2.1.59). Catalysed by 3-hydroxyacyl-[acyl-carrier-protein] dehydratase: fabZ_1, fabZ_2, fabZ_3, fabZ_4.
9. Enoylpimeloyl-[acp] methyl ester => Pimeloyl-[acyl-carrier protein] methyl ester. Enoylpimeloyl-[acp] methyl ester + NADPH + H+ <=> Pimeloyl-[acyl-carrier protein] methyl ester + NADP+ (R10122, EC 1.3.1.10). Catalysed by enoyl-[acyl-carrier protein] reductase I: fabI_1, fabI_2.
10. Pimeloyl-[acyl-carrier protein] methyl ester => Pimeloyl-[acyl-carrier protein]. Reaction R09725.

Further reactions
* 8-Amino-7-(carboxyamino)nonanoate => Dethiobiotin. 8-Amino-7-(carboxyamino)nonanoate + ATP <=> Dethiobiotin + ADP + Orthophosphate (R12934, EC 6.3.3.3). Catalysed by dethiobiotin synthetase: bioD1.
* Biotin => Biotinyl-5'-AMP. ATP + Biotin <=> Diphosphate + Biotinyl-5'-AMP (R01074, EC 6.3.4.15). Catalysed by BirA family transcriptional regulator, biotin operon repressor / biotin---[acetyl-CoA-carboxylase] ligase: birA_1 (K227x_23070).
* Biotinyl-5'-AMP => Holo-[carboxylase]. Biotinyl-5'-AMP + Apo-[carboxylase] <=> AMP + Holo-[carboxylase] (R05145, EC 6.3.4.15). Catalysed by BirA family transcriptional regulator, biotin operon repressor / biotin---[acetyl-CoA-carboxylase] ligase: birA_1.

Modules complete in this genome
* Biotin biosynthesis, pimeloyl-ACP/CoA => biotin (M00123)
